Protein biosynthesis > ribosome biogenesis > ribosome assembly
Pisum sativum, MapMan bin assignment (PLAZA 5.0)

Identifier: 17.1.4
Parent bin: Protein biosynthesis > ribosome biogenesis
Child terms with annotated genes: Protein biosynthesis > ribosome biogenesis > ribosome assembly > ribosomal protein arginine N-methyltransferase (PRMT3) (1)

Protein biosynthesis > ribosome biogenesis > ribosome assembly > ribosomal protein arginine N-methyltransferase (PRMT3) (1):
Psat5g222040
